Lipoprotein biosynthesis (diacylglyceryl transfer) in Paradevosia tibetensis

Class: Protein modification. Proteins placed by automatic annotation (unreviewed entries).

Member: phosphatidylglycerol--prolipoprotein diacylglyceryl transferase (EC 2.5.1.145). Genes: lgt (FNA67_15995, A0A5B9DTB9)
  L-cysteinyl-[prolipoprotein] + a 1,2-diacyl-sn-glycero-3-phospho-(1'-sn-glycerol) = an S-1,2-diacyl-sn-glyceryl-L-cysteinyl-[prolipoprotein] + sn-glycerol 1-phosphate + H(+) [RHEA:56712]
